EMBL GEMs Desulfitobacterium metallireducens DSM 15288 853 15A: Inorganic Ion Transport and Metabolism
Organism: Desulfitobacterium metallireducens DSM 15288 853 15A
24 reactions and 18 genes.
The model file names no subsystems; reactions are grouped by the subsystem or pathway that their identifiers have in BiGG, VMH, KEGG or MetaCyc, so a group may be only a fragment of its pathway.

reaction | equation | compartment | EC | gene rule | PMID
Chloride transport out via proton antiport (2:1) (periplasm) | H+ [cytosol] + 2 Chloride [periplasm] -> 2 Chloride [cytosol] + H+ [periplasm] | several | - | WP_006715919.1 | -
Magnesium (Mg+2) ABC transporter (ubtake, periplasm) | ATP [cytosol] + H2O [cytosol] + Magnesium [periplasm] -> ADP [cytosol] + H+ [cytosol] + Magnesium [cytosol] + Phosphate [cytosol] | several | 3.6.3.2 | WP_006714977.1 or WP_025248807.1 | -
Sodium proton antiporter (H:NA is 2) (periplasm) | Sodium [cytosol] + 2 H+ [periplasm] -> 2 H+ [cytosol] + Sodium [periplasm] | several | - | WP_006715174.1 | -
Ammonia reversible transport (periplasm) | Ammonium [periplasm] <-> Ammonium [cytosol] | several | - | none (spontaneous) | -
Phosphate reversible transport via symport (periplasm) | H+ [periplasm] + Phosphate [periplasm] <-> H+ [cytosol] + Phosphate [cytosol] | several | - | WP_006715812.1 | -
Sulfate transport in via proton symport (periplasm to cytoplasm) | H+ [periplasm] + Sulfate [periplasm] -> H+ [cytosol] + Sulfate [cytosol] | several | - | - | -
Cadmium (Cd+2) transport out via proton antiport (periplasm) | Cadmium [cytosol] + H+ [periplasm] -> H+ [cytosol] + Cadmium [periplasm] | several | - | WP_006715992.1 | -
Cadmium (+2) transport in via permease (no H+) | Cadmium [periplasm] -> Cadmium [cytosol] | several | - | WP_006715746.1 | -
Cobalt (Co+2) transport out via proton antiport (periplasm) | Co2+ [cytosol] + H+ [periplasm] -> H+ [cytosol] + Co2+ [periplasm] | several | - | WP_006715992.1 | -
Cobalt transport in via permease (no H+) | Co2+ [periplasm] -> Co2+ [cytosol] | several | - | WP_006715746.1 | -
Copper (Cu+2) ABC transporter (periplasm) | ATP [cytosol] + Cu2+ [cytosol] + H2O [cytosol] -> ADP [cytosol] + H+ [cytosol] + Phosphate [cytosol] + Cu2+ [periplasm] | several | 3.6.3.4 | WP_006718207.1 | -
Copper transport in via permease (no H+) | Cu2+ [periplasm] -> Cu2+ [cytosol] | several | - | WP_006715746.1 | -
Iron (II) transport via ABC system (periplasm) | ATP [cytosol] + H2O [cytosol] + Fe2+ [periplasm] -> ADP [cytosol] + Fe2+ [cytosol] + H+ [cytosol] + Phosphate [cytosol] | several | - | WP_006715906.1 or WP_006716949.1 | -
Iron (Fe+2) transport out via proton antiport (periplasm) | Fe2+ [cytosol] + H+ [periplasm] -> H+ [cytosol] + Fe2+ [periplasm] | several | - | WP_006715992.1 | -
Iron (+2) transport in via permease (no H+) | Fe2+ [periplasm] -> Fe2+ [cytosol] | several | - | WP_006715746.1 | -
Potassium transport in via proton symport (periplasm) | H+ [periplasm] + Potassium [periplasm] -> H+ [cytosol] + Potassium [cytosol] | several | - | WP_006716242.1 or WP_006717346.1 or WP_006718978.1 | -
Potassium transport out via proton antiport (periplasm) | Potassium [cytosol] + H+ [periplasm] -> H+ [cytosol] + Potassium [periplasm] | several | - | WP_006717073.1 | -
Manganese (Mn+2) transport out via proton antiport (periplasm) | Mn2+ [cytosol] + H+ [periplasm] -> H+ [cytosol] + Mn2+ [periplasm] | several | - | WP_006715992.1 | -
Manganese transport in via permease (no H+) | Mn2+ [periplasm] -> Mn2+ [cytosol] | several | - | WP_006715746.1 | -
Nickle (Ni+2) transport out via proton antiport (periplasm) | Nickel [cytosol] + H+ [periplasm] -> H+ [cytosol] + Nickel [periplasm] | several | - | WP_006715992.1 | -
Nickel transport via ABC system (uptake, periplasm) | ATP [cytosol] + H2O [cytosol] + Nickel [periplasm] -> ADP [cytosol] + H+ [cytosol] + Nickel [cytosol] + Phosphate [cytosol] | several | 3.6.3.24 | WP_006714952.1 and WP_006714953.1 and WP_006715171.1 | -
Zinc (Zn+2) ABC transporter, efflux (periplasm) | ATP [cytosol] + H2O [cytosol] + Zinc [cytosol] -> ADP [cytosol] + H+ [cytosol] + Phosphate [cytosol] + Zinc [periplasm] | several | 3.6.3.5 | WP_006715271.1 | -
Zinc transport in via permease (no H+) | Zinc [periplasm] -> Zinc [cytosol] | several | - | WP_006715746.1 | -
Zinc (Zn+2) transport out via proton antiport (periplasm) | Zinc [cytosol] + H+ [periplasm] -> H+ [cytosol] + Zinc [periplasm] | several | - | WP_006715992.1 | -